# Biosynthesis of various siderophores - Methylocystis heyeri
KEGG pathway mhey00975
Organism: Methylocystis heyeri (Prokaryotes > Bacteria > Alphaproteobacteria > Methylocystis)
The steps and any description are KEGG's general ones. This genome's genes are matched to them by orthology.
Only part of this genome's gene assignments is listed here.
Class: Metabolism > Biosynthesis of other secondary metabolites

[Reactions]
  Links L-Aspartate 4-semialdehyde and L-2,4-Diaminobutanoate. L-Glutamate + L-Aspartate 4-semialdehyde <=> 2-Oxoglutarate + L-2,4-Diaminobutanoate (R06977, EC 2.6.1.76). Catalysed by diaminobutyrate-2-oxoglutarate transaminase: H2LOC_013830.
